EMBL GEMs Granulibacter bethesdensis CGDNIH1: Lysine metabolism
Organism: Granulibacter bethesdensis CGDNIH1
6 reactions and 3 genes.
The model file names no subsystems; reactions are grouped by the subsystem or pathway that their identifiers have in BiGG, VMH, KEGG or MetaCyc, so a group may be only a fragment of its pathway.

1. Lysine oxygenase, EC 1.13.12.2
   L-Lysine + O2 => CO2 + H+ + H2O + 5-Aminopentanamide  (cytosol)

2. APENTAMAH, EC 3.5.1.30
   H2O + 5-Aminopentanamide => 5-Aminopentanoate + Ammonia  (cytosol)

3. 5-aminopentanoate:2-oxoglutarate aminotransferase, EC 2.6.1.48
   2-Oxoglutarate + 5-Aminopentanoate <=> L-Glutamate + 5-Oxopentanoate  (cytosol)

4. Glutarate-semialdehyde:NAD+ oxidoreductase, EC 1.2.1.20
   H2O + NAD+ + 5-Oxopentanoate => 2 H+ + NADH + Glutarate  (cytosol)
   Genes: GbCGDNIH7_RS11435 or WP_043452886.1

5. Glutaryl-CoA synthetase, EC 6.2.1.6
   ATP + CoA + Glutarate => ADP + Phosphate + Glutaryl-CoA  (cytosol)
   Genes: sucD

6. Glutaryl-CoA dehydrogenase (citosol), EC 1.3.99.7
   FAD + H+ + Glutaryl-CoA => Crotonoyl-CoA + CO2 + FADH2  (cytosol)

Genes: sucD, GbCGDNIH7_RS11435, WP_043452886.1